Citric acid cycle in Bacillus licheniformis 5NAP23
Subsystem of AGORA2 Bacillus licheniformis 5NAP23, a genome-scale metabolic model of Bacillus licheniformis 5NAP23, version 2.01. It holds 21 reactions and 16 genes.

1. aconitase (half-reaction A, Citrate hydro-lyase), EC 4.2.1.3
   Citrate ⇌ cis-Aconitate + H2O  (cytosol)
   Genes: Bacillus_licheniformis_5NAP23__.RAST.CDS.3342 and Bacillus_licheniformis_5NAP23__.RAST.CDS.3342

2. aconitase (half-reaction B, Isocitrate hydro-lyase), EC 4.2.1.3
   cis-Aconitate + H2O ⇌ Isocitrate  (cytosol)
   Genes: Bacillus_licheniformis_5NAP23__.RAST.CDS.3342 and Bacillus_licheniformis_5NAP23__.RAST.CDS.3342

3. isocitrate dehydrogenase NAD irreversible
   Isocitrate + NAD+ → 2-Oxoglutarate + CO2 + NADH  (cytosol)

4. isocitrate dehydrogenase (NADP), EC 1.1.1.42
   Isocitrate + NADP+ ⇌ 2-Oxoglutarate + CO2 + NADPH  (cytosol)

5. 2-oxoglutarate dehydrogenase, EC 1.2.4.2
   2-Oxoglutarate + H+ + Thiamine diphosphate → 3-Carboxy-1-hydroxypropyl-ThPP + CO2  (cytosol)
   Genes: Bacillus_licheniformis_5NAP23__.RAST.CDS.3100

6. 3-Carboxy-1-hydroxypropyl-ThPP:lipoamide, EC 1.2.4.2
   3-Carboxy-1-hydroxypropyl-ThPP + lipoamide ⇌ S-Succinyldihydrolipoamide + Thiamine diphosphate  (cytosol)
   Genes: Bacillus_licheniformis_5NAP23__.RAST.CDS.3100

7. Isocitrate lyase, EC 4.1.3.1
   Isocitrate → glyoxylate + Succinate  (cytosol)
   Genes: Bacillus_licheniformis_5NAP23__.RAST.CDS.653

8. succinate dehydrogenase, EC 1.3.5.2
   FAD + Succinate ⇌ FADH2 + Fumarate  (cytosol)
   Genes: Bacillus_licheniformis_5NAP23__.RAST.CDS.2318 and Bacillus_licheniformis_5NAP23__.RAST.CDS.2319 and Bacillus_licheniformis_5NAP23__.RAST.CDS.2317

9. fumarate reductase, EC 1.3.99.1
   Fumarate + Menaquinol 8 → Menaquinone 8 + Succinate  (cytosol)
   Genes: Bacillus_licheniformis_5NAP23__.RAST.CDS.2318 or unknown genes and Bacillus_licheniformis_5NAP23__.RAST.CDS.2317 and unknown genes or (Bacillus_licheniformis_5NAP23__.RAST.CDS.2319 and Bacillus_licheniformis_5NAP23__.RAST.CDS.2318)

10. succinate dehydrogenase (irreversible), EC 1.3.5.2
   Ubiquinone-8 + Succinate → Fumarate + Ubiquinol-8  (cytosol)
   Genes: Bacillus_licheniformis_5NAP23__.RAST.CDS.2318 or (Bacillus_licheniformis_5NAP23__.RAST.CDS.2317 and unknown genes or (Bacillus_licheniformis_5NAP23__.RAST.CDS.2319 and Bacillus_licheniformis_5NAP23__.RAST.CDS.2318)

11. fumarate reductase, EC 1.3.99.1
   2-Demethylmenaquinol 8 + Fumarate → 2-Demethylmenaquinone 8 + Succinate  (cytosol)
   Genes: Bacillus_licheniformis_5NAP23__.RAST.CDS.2318 or unknown genes and Bacillus_licheniformis_5NAP23__.RAST.CDS.2317 and unknown genes or (Bacillus_licheniformis_5NAP23__.RAST.CDS.2319 and Bacillus_licheniformis_5NAP23__.RAST.CDS.2318)

12. succinyl-CoA synthetase (ADP-forming), EC 6.2.1.5
   ATP + CoA + Succinate ⇌ ADP + phosphate + Succinyl-CoA  (cytosol)
   Genes: Bacillus_licheniformis_5NAP23__.RAST.CDS.3576 and Bacillus_licheniformis_5NAP23__.RAST.CDS.3577

13. succinyl-CoA:enzyme N6-(dihydrolipoyl)lysine S-succinyltransferase, irreversible
   dihydrolipoamide + Succinyl-CoA → S-Succinyldihydrolipoamide + CoA  (cytosol)
   Genes: Bacillus_licheniformis_5NAP23__.RAST.CDS.3101

14. fumarate reductase, EC 1.3.99.1
   Fumarate + Ubiquinol-8 → Ubiquinone-8 + Succinate  (cytosol)

15. Fumarase, EC 4.2.1.2
   Fumarate + H2O ⇌ L-malate  (cytosol)
   Genes: Bacillus_licheniformis_5NAP23__.RAST.CDS.1452

16. Malate Dehydrogenase, EC 1.1.1.299, 1.1.1.37
   L-malate + NAD+ ⇌ H+ + NADH + Oxaloacetate  (cytosol)
   Genes: Bacillus_licheniformis_5NAP23__.RAST.CDS.2246

17. Oxaloacetate synthase, reversible, EC 2.3.3.1, 2.3.3.3, 4.1.3.7
   Citrate + CoA + H+ ⇌ Acetyl-CoA + H2O + Oxaloacetate  (cytosol)
   Genes: Bacillus_licheniformis_5NAP23__.RAST.CDS.4409 or Bacillus_licheniformis_5NAP23__.RAST.CDS.2244

18. phosphoenolpyruvate carboxykinase, EC 4.1.1.49
   ATP + Oxaloacetate ⇌ ADP + CO2 + Phosphoenolpyruvate  (cytosol)
   Genes: Bacillus_licheniformis_5NAP23__.RAST.CDS.2104

19. malic enzyme (NAD), EC 1.1.1.38
   L-malate + NAD+ → CO2 + NADH + Pyruvate  (cytosol)
   Genes: Bacillus_licheniformis_5NAP23__.RAST.CDS.2166 or Bacillus_licheniformis_5NAP23__.RAST.CDS.388

20. Citrate Lyase, EC 4.1.3.6
   Citrate → Acetate + Oxaloacetate  (cytosol)

21. succinate dehyrdogenase, EC 1.3.99.1
   FADH2 + Ubiquinone-8 ⇌ FAD + Ubiquinol-8  (cytosol)
   Genes: (Bacillus_licheniformis_5NAP23__.RAST.CDS.2319 and Bacillus_licheniformis_5NAP23__.RAST.CDS.2318) or Bacillus_licheniformis_5NAP23__.RAST.CDS.2317

Genes: Bacillus_licheniformis_5NAP23__.RAST.CDS.3100, Bacillus_licheniformis_5NAP23__.RAST.CDS.3342, Bacillus_licheniformis_5NAP23__.RAST.CDS.2318, Bacillus_licheniformis_5NAP23__.RAST.CDS.2317, Bacillus_licheniformis_5NAP23__.RAST.CDS.2319, Bacillus_licheniformis_5NAP23__.RAST.CDS.1452, Bacillus_licheniformis_5NAP23__.RAST.CDS.653, Bacillus_licheniformis_5NAP23__.RAST.CDS.2246, Bacillus_licheniformis_5NAP23__.RAST.CDS.2166, Bacillus_licheniformis_5NAP23__.RAST.CDS.388, Bacillus_licheniformis_5NAP23__.RAST.CDS.4409, Bacillus_licheniformis_5NAP23__.RAST.CDS.2244, Bacillus_licheniformis_5NAP23__.RAST.CDS.2104, Bacillus_licheniformis_5NAP23__.RAST.CDS.3576, Bacillus_licheniformis_5NAP23__.RAST.CDS.3577, Bacillus_licheniformis_5NAP23__.RAST.CDS.3101